Sp_089690_nwmr targets (part 1 of 3)
Spinacia oleracea, PlantRegMap

Method: promoter scan with the factor's binding motif, no further support

Genes with the motif in their promoter (4068):
Sp_000100_icuw, Sp_000330_ftzr, Sp_000351z14, Sp_000510_cxzq, Sp_000730_gkax, Sp_000770_yiis, Sp_000940_nrxn, Sp_001230_nsny, Sp_001251z41, Sp_001491z49, Sp_001610_qcwy, Sp_002140_dytf, Sp_002290_cxoo, Sp_002550_kzsc, Sp_002590_xwyh, Sp_002911z96, Sp_003120_eofh, Sp_003190_yuzg, Sp_003670_wtmq, Sp_003700_nxkg, Sp_003770_sckh, Sp_003950_grpd, Sp_004720_cree, Sp_005010_juiz, Sp_005180_qwsn,
Sp_005331z178, Sp_005331z179, Sp_005331z180, Sp_005331z181, Sp_005331z183, Sp_005331z184, Sp_005331z186, Sp_005331z189, Sp_005331z190, Sp_005331z193, Sp_005331z195, Sp_005331z200, Sp_005331z201, Sp_005331z204, Sp_005331z209, Sp_005331z210, Sp_005331z211, Sp_005331z214, Sp_005331z215, Sp_005331z216, Sp_005331z218, Sp_005331z221, Sp_005331z222, Sp_005331z225, Sp_005331z227,
Sp_005331z228, Sp_005340_nkex, Sp_005341z230, Sp_005341z231, Sp_005341z232, Sp_005341z233, Sp_005341z235, Sp_005341z239, Sp_005341z240, Sp_005341z241, Sp_005341z242, Sp_005341z245, Sp_005341z246, Sp_005341z247, Sp_005341z248, Sp_005341z254, Sp_005341z256, Sp_005341z257, Sp_005341z258, Sp_005341z259, Sp_005341z266, Sp_005341z269, Sp_005341z270, Sp_005341z271, Sp_005341z272,
Sp_005341z273, Sp_005341z275, Sp_005341z276, Sp_005341z280, Sp_005341z281, Sp_005351z290, Sp_005351z293, Sp_005351z299, Sp_005351z300, Sp_005351z301, Sp_005351z303, Sp_005351z304, Sp_005351z305, Sp_005351z312, Sp_005351z313, Sp_005351z315, Sp_005351z319, Sp_005351z323, Sp_005351z328, Sp_005351z329, Sp_005351z330, Sp_005351z331, Sp_005351z332, Sp_005351z333, Sp_005351z335,
Sp_005351z337, Sp_005351z344, Sp_005351z345, Sp_005351z347, Sp_005351z349, Sp_005351z352, Sp_005351z353, Sp_005351z354, Sp_005351z360, Sp_005351z364, Sp_005351z367, Sp_005351z371, Sp_005351z374, Sp_005351z377, Sp_005351z378, Sp_005351z380, Sp_005351z381, Sp_005351z383, Sp_005370_rxhu, Sp_005540_xqpo, Sp_005710_gmkd, Sp_006030_fgug, Sp_006650_tmnf, Sp_006680_oeaa, Sp_006771z420,
Sp_006881z422, Sp_007001z430, Sp_007110_zuci, Sp_007151z436, Sp_007280_ztct, Sp_007320_xjdx, Sp_007341z440, Sp_007370_otgr, Sp_007450_pnti, Sp_007741z451, Sp_007860_sigc, Sp_007911z456, Sp_007911z458, Sp_008041z465, Sp_008060_wthy, Sp_008090_xfnf, Sp_008100_hqwp, Sp_008500_nhzm, Sp_008511z482, Sp_008561z490, Sp_008930_eryi, Sp_009010_ffsj, Sp_009200_nhpg, Sp_009440_zpfg, Sp_009550_amof,
Sp_009561z505, Sp_009630_qwku, Sp_009700_axta, Sp_009741z509, Sp_009760_xpro, Sp_009790_nari, Sp_009841z511, Sp_010010_hteg, Sp_010070_ineq, Sp_010101z526, Sp_010181z531, Sp_010190_kues, Sp_010240_xuag, Sp_010260_rsxf, Sp_010581z550, Sp_010730_piyr, Sp_010930_tntw, Sp_010981z574, Sp_011060_qxui, Sp_011061z580, Sp_011070_rqmz, Sp_011350_afhe, Sp_011420_xkst, Sp_011560_umiw, Sp_011620_mxpo,
Sp_011950_yeck, Sp_012041z605, Sp_012120_kkeu, Sp_012151z608, Sp_012420_kmmx, Sp_012810_shnr, Sp_012820_yfkh, Sp_012940_ezsp, Sp_013170_tsyo, Sp_013391z654, Sp_013600_ykyx, Sp_013650_wmzs, Sp_013701z666, Sp_013730_tmpz, Sp_013990_hcat, Sp_014060_iuhk, Sp_014090_tids, Sp_014120_nhok, Sp_014161z683, Sp_014440_dsja, Sp_014490_aifc, Sp_014551z695, Sp_014890_uewi, Sp_014900_wney, Sp_014920_nccm,
Sp_015271z716, Sp_015290_inwr, Sp_015370_rsra, Sp_015410_nafq, Sp_015480_czha, Sp_015670_kqdf, Sp_015840_mdpq, Sp_015860_pfny, Sp_015880_yuak, Sp_016030_kxym, Sp_016040_utza, Sp_016100_hgze, Sp_016180_umyw, Sp_016210_euey, Sp_016271z735, Sp_016591z743, Sp_016600_fgqk, Sp_016720_oeef, Sp_016790_ajjp, Sp_016960_jxar, Sp_017040_jdwf, Sp_017260_muoq, Sp_017410_yfyy, Sp_017470_eqfy, Sp_017621z778,
Sp_017850_jxof, Sp_017900_gixk, Sp_017960_audu, Sp_018180_stcs, Sp_018330_fooj, Sp_018360_sjfj, Sp_018510_mgoo, Sp_018800_heox, Sp_018841z810, Sp_019121z825, Sp_019180_dnff, Sp_019230_oihr, Sp_019310_ckpj, Sp_019330_akhw, Sp_019720_oekd, Sp_019890_gtps, Sp_020010_coop, Sp_020230_ukfn, Sp_020520_gfim, Sp_020620_npna, Sp_021010_qkwr, Sp_021021z859, Sp_021080_eosg, Sp_021341z870, Sp_021480_jacy,
Sp_021750_kuie, Sp_021960_hxuk, Sp_022071z891, Sp_022540_rgei, Sp_022640_nhrm, Sp_022680_tnpp, Sp_022801z896, Sp_022801z897, Sp_022810_jwdk, Sp_023100_dxyr, Sp_023220_iumo, Sp_023600_njpc, Sp_024151z949, Sp_024590_tkqx, Sp_024700_azmj, Sp_024731z964, Sp_024741z966, Sp_025041z972, Sp_025070_smmj, Sp_025211z977, Sp_025401z982, Sp_025470_torf, Sp_025641z990, Sp_025710_ards, Sp_025810_ngts,
Sp_025900_dwzh, Sp_025910_ndto, Sp_026100_wsiz, Sp_026210_atgn, Sp_026420_kkkq, Sp_026521z1020, Sp_026650_njzw, Sp_026790_cqrj, Sp_026800_xfis, Sp_027161z1041, Sp_027161z1042, Sp_027270_sgyf, Sp_027330_oiog, Sp_027430_tqrj, Sp_027510_zjch, Sp_027610_jrtq, Sp_027860_dypr, Sp_028520_onti, Sp_028550_rhso, Sp_028610_urrz, Sp_028950_mwyr, Sp_028961z1078, Sp_029061z1082, Sp_029070_yqfg, Sp_029120_qdwu,
Sp_029470_rqth, Sp_029510_htkk, Sp_029551z1100, Sp_029580_tzjg, Sp_029810_xuga, Sp_029850_esmd, Sp_030440_jtgq, Sp_030551z1130, Sp_030650_smrf, Sp_030660_tjty, Sp_030780_dwph, Sp_030790_caog, Sp_030850_rwdu, Sp_030930_jumq, Sp_030970_xohc, Sp_031200_qoqf, Sp_031220_eepi, Sp_031280_osoc, Sp_031631z1164, Sp_031710_zgsy, Sp_032030_kpdw, Sp_032050_xtey, Sp_032060_cxsd, Sp_032350_tare, Sp_032381z1177,
Sp_032460_cjhx, Sp_032540_yzdj, Sp_032770_crrz, Sp_032860_kpxc, Sp_032940_odwm, Sp_032991z1191, Sp_033110_oanj, Sp_033150_gnpk, Sp_033250_jpic, Sp_033550_oqaz, Sp_033610_jgrc, Sp_033790_xwzy, Sp_033950_ghak, Sp_034161z1252, Sp_034161z1254, Sp_034161z1255, Sp_034161z1256, Sp_034161z1257, Sp_034161z1258, Sp_034161z1259, Sp_034161z1264, Sp_034161z1265, Sp_034161z1266, Sp_034161z1267, Sp_034161z1270,
Sp_034161z1271, Sp_034161z1274, Sp_034161z1276, Sp_034161z1277, Sp_034161z1278, Sp_034161z1280, Sp_034161z1284, Sp_034161z1285, Sp_034161z1286, Sp_034161z1288, Sp_034161z1290, Sp_034161z1292, Sp_034161z1293, Sp_034161z1296, Sp_034161z1297, Sp_034161z1298, Sp_034161z1301, Sp_034161z1302, Sp_034161z1303, Sp_034161z1306, Sp_034161z1313, Sp_034161z1315, Sp_034161z1318, Sp_034161z1319, Sp_034161z1327,
Sp_034200_dyys, Sp_034300_sczo, Sp_034490_cxes, Sp_034711z1340, Sp_034890_mwdr, Sp_034950_nhis, Sp_035030_npwm, Sp_035281z1354, Sp_035651z1375, Sp_035680_ggpu, Sp_035711z1378, Sp_036150_wnzp, Sp_036291z1393, Sp_036291z1397, Sp_036330_oehq, Sp_036930_yfqx, Sp_036960_dipm, Sp_037110_jhxt, Sp_037440_wtfu, Sp_037571z1434, Sp_037610_xrnu, Sp_037650_cfux, Sp_037940_gmke, Sp_038000_ftpx, Sp_038080_erij,
Sp_038110_eqgq, Sp_038270_oahp, Sp_038340_krtz, Sp_038360_zrjt, Sp_038640_ccjx, Sp_038650_mysj, Sp_038910_uekx, Sp_039141z1471, Sp_039200_mjyr, Sp_039250_rwod, Sp_039510_okya, Sp_039710_mfoq, Sp_039740_fjzg, Sp_040060_hasn, Sp_040080_ycdi, Sp_040130_pjur, Sp_040131z1504, Sp_040150_kxyz, Sp_040621z1513, Sp_040630_pshw, Sp_040800_nfix, Sp_040830_dnry, Sp_041001z1525, Sp_041091z1527, Sp_041120_iasz,
Sp_041141z1530, Sp_041290_rxwp, Sp_041301z1542, Sp_041301z1546, Sp_041480_gfwg, Sp_041740_gony, Sp_041780_rfgh, Sp_041791z1575, Sp_041870_qiji, Sp_042040_ddzr, Sp_042210_agke, Sp_042211z1604, Sp_042470_zgtq, Sp_042471z1618, Sp_042650_hxuu, Sp_042741z1630, Sp_042761z1632, Sp_043190_gcix, Sp_043230_qame, Sp_043460_ship, Sp_043640_gfmq, Sp_043750_amkp, Sp_043760_gsux, Sp_043780_hhqt, Sp_044070_urjr,
Sp_044160_mumk, Sp_044310_ajio, Sp_044480_zmat, Sp_044540_hfxq, Sp_044660_yikp, Sp_044661z1681, Sp_044690_xxri, Sp_044810_jukg, Sp_045230_quim, Sp_045270_nkod, Sp_045360_oedz, Sp_045470_sewy, Sp_045520_opfe, Sp_045800_zxen, Sp_045920_ttsr, Sp_046181z1719, Sp_046680_nwqq, Sp_046700_gaaq, Sp_046701z1733, Sp_046720_mphz, Sp_046850_crmk, Sp_046990_ptzf, Sp_046991z1749, Sp_047060_ywid, Sp_047330_otrr,
Sp_047340_aqug, Sp_047350_goqz, Sp_047621z1756, Sp_047870_duik, Sp_048150_hkqi, Sp_048260_sjpt, Sp_048690_fwwo, Sp_048870_qkcd, Sp_049030_mrjg, Sp_049050_qzet, Sp_049250_qcrm, Sp_049290_opju, Sp_049380_gnos, Sp_049390_xsxr, Sp_049670_iypg, Sp_049671z1812, Sp_050090_idgi, Sp_050440_tayo, Sp_050450_wxxk, Sp_050480_pozw, Sp_050511z1834, Sp_050540_otip, Sp_050800_dhra, Sp_051220_gueo, Sp_051250_hkid,
Sp_051260_mwtt, Sp_051310_jogc, Sp_051660_mood, Sp_051780_hzfq, Sp_051890_ozhu, Sp_051921z1889, Sp_052040_kgya, Sp_052231z1897, Sp_052480_wsyg, Sp_052551z1907, Sp_052551z1908, Sp_052750_rqhp, Sp_052900_hmui, Sp_053060_crdw, Sp_053111z1926, Sp_053270_spjz, Sp_053440_txtw, Sp_054080_ezrh, Sp_054150_nkzk, Sp_054170_onud, Sp_054341z1976, Sp_054780_eemm, Sp_054820_cjoo, Sp_055330_dwsk, Sp_055420_dfes,
Sp_055740_gqxm, Sp_056320_edzn, Sp_056380_ozhy, Sp_056440_uqyh, Sp_056551z2038, Sp_056690_shae, Sp_056800_nksd, Sp_057140_ohgj, Sp_057281z2065, Sp_057311z2073, Sp_057351z2075, Sp_057490_pjmg, Sp_057620_rwai, Sp_057660_kapx, Sp_057770_athh, Sp_058010_dwch, Sp_058180_tsqz, Sp_058340_owmy, Sp_058350_zitj, Sp_058830_ukpr, Sp_058840_fqog, Sp_058970_ctfc, Sp_059140_jdxj, Sp_059250_fqma, Sp_059261z2131,
Sp_059490_xxdd, Sp_059520_jikp, Sp_059600_jsre, Sp_060040_jgpx, Sp_060280_jkdn, Sp_060370_ttcu, Sp_060400_tkam, Sp_060720_ykga, Sp_060810_zunj, Sp_060950_eqfe, Sp_061040_smrx, Sp_061050_htfd, Sp_061230_uedu, Sp_061261z2184, Sp_061311z2187, Sp_061320_nafw, Sp_061340_haje, Sp_061390_dzrw, Sp_061590_wdek, Sp_061690_zgsp, Sp_061790_iuff, Sp_061800_gchx, Sp_061830_kwsj, Sp_061840_ngam, Sp_061870_dixq,
Sp_062030_qtiz, Sp_062200_dpda, Sp_062271z2217, Sp_062280_msqu, Sp_062290_kzjp, Sp_062310_iczy, Sp_062320_achz, Sp_062380_egqt, Sp_062450_shtp, Sp_062490_fcjh, Sp_063010_gqfx, Sp_063090_jhxo, Sp_063120_gosg, Sp_063140_zgkh, Sp_063150_fmdd, Sp_063290_hkfr, Sp_063310_tciq, Sp_063450_zcxn, Sp_063690_ughi, Sp_063891z2256, Sp_063970_edsf, Sp_064500_xdyq, Sp_064510_ktyr, Sp_064511z2288, Sp_064540_npwa,
Sp_064550_ceaj, Sp_064720_eahy, Sp_064730_oxsk, Sp_064741z2293, Sp_065221z2308, Sp_065300_txcg, Sp_065820_kjou, Sp_065900_gyzi, Sp_065920_ykzm, Sp_066020_kxui, Sp_066030_igpq, Sp_066040_znzz, Sp_066470_fkwc, Sp_066480_zduw, Sp_066541z2350, Sp_066560_hgjn, Sp_066820_hfyz, Sp_066840_mjnm, Sp_066970_zmxi, Sp_067240_jfun, Sp_067290_zmso, Sp_067320_osgz, Sp_067380_wguk, Sp_067660_ujpt, Sp_067800_anrf,
Sp_067801z2371, Sp_068100_txex, Sp_068150_xuod, Sp_068220_fokn, Sp_068260_fhxg, Sp_068470_qojh, Sp_068550_tdor, Sp_068630_wpzh, Sp_069420_axqp, Sp_069590_pwug, Sp_069750_onwf, Sp_069831z2432, Sp_069940_xpeh, Sp_069960_tszp, Sp_069970_emrs, Sp_070010_mfrd, Sp_070090_yfuh, Sp_070140_cnyr, Sp_070220_gcwx, Sp_070390_arqf, Sp_070410_afae, Sp_070540_ngti, Sp_070571z2458, Sp_070690_ozop, Sp_070790_oezu,
Sp_070880_eqfu, Sp_071090_efuf, Sp_071100_gcfg, Sp_071101z2472, Sp_071210_aukg, Sp_071450_mpfn, Sp_071631z2500, Sp_071650_wwyd, Sp_071690_nyxs, Sp_071780_hjrg, Sp_071870_jtgy, Sp_071910_mymn, Sp_071911z2511, Sp_071960_gkqx, Sp_072070_ikmh, Sp_072091z2524, Sp_072380_hzup, Sp_072750_ujxs, Sp_072770_xriq, Sp_072790_rxos, Sp_072810_wxgo, Sp_072920_erug, Sp_072941z2557, Sp_073191z2562, Sp_073290_nftt,
Sp_073400_mxdi, Sp_073670_phsg, Sp_073740_jrcp, Sp_074051z2586, Sp_074130_rary, Sp_074450_izgm, Sp_074470_emdn, Sp_074510_hzhj, Sp_074520_sjsc, Sp_074570_xstq, Sp_074601z2596, Sp_074830_kuwx, Sp_074871z2605, Sp_075150_cezq, Sp_075261z2629, Sp_075281z2631, Sp_075281z2633, Sp_075281z2635, Sp_075281z2636, Sp_075281z2637, Sp_075281z2639, Sp_075281z2640, Sp_075281z2644, Sp_075281z2647, Sp_075281z2648,
Sp_075281z2649, Sp_075360_rgfm, Sp_075531z2656, Sp_075680_pzyf, Sp_075720_wnni, Sp_076260_dyus, Sp_076380_yfpj, Sp_076430_rcgi, Sp_076510_ytkf, Sp_076720_mtua, Sp_077001z2677, Sp_077191z2683, Sp_077710_wsnm, Sp_077810_xcxt, Sp_077970_usqm, Sp_077990_tktk, Sp_078080_mcij, Sp_078311z2707, Sp_078421z2713, Sp_078421z2714, Sp_079110_ejkt, Sp_079240_inzw, Sp_079460_twus, Sp_079671z2764, Sp_079771z2769,
Sp_079810_nshq, Sp_080041z2784, Sp_080130_rmuy, Sp_080170_gawt, Sp_080240_hwcy, Sp_080290_oagu, Sp_080350_zswx, Sp_080390_xfjp, Sp_080440_xyfo, Sp_080580_igef, Sp_080590_ajge, Sp_080740_ftmt, Sp_080780_jwmm, Sp_080811z2816, Sp_080960_gcxg, Sp_081010_gkdd, Sp_081390_ngga, Sp_081461z2849, Sp_081601z2860, Sp_081601z2861, Sp_081601z2862, Sp_081601z2863, Sp_081601z2864, Sp_081601z2866, Sp_081601z2868,
Sp_081601z2869, Sp_081601z2871, Sp_081601z2874, Sp_081601z2875, Sp_081601z2876, Sp_081601z2879, Sp_081601z2881, Sp_081660_phew, Sp_081740_ncnj, Sp_081870_niky, Sp_082010_jsys, Sp_082020_musr, Sp_082350_johh, Sp_082510_cuwe, Sp_082610_fsio, Sp_083371z2931, Sp_083391z2934, Sp_083421z2935, Sp_083461z2940, Sp_083461z2942, Sp_083461z2948, Sp_083461z2950, Sp_083461z2951, Sp_083461z2964, Sp_083461z2965,
Sp_083461z2967, Sp_083461z2968, Sp_083461z2974, Sp_083510_fzfq, Sp_083590_arnq, Sp_083760_gqey, Sp_084170_egjy, Sp_084180_ohuk, Sp_084581z2994, Sp_084640_hzgx, Sp_084741z3000, Sp_084860_msrg, Sp_085000_atgp, Sp_085090_frof, Sp_085130_iaao, Sp_085240_krhh, Sp_085390_raxs, Sp_085480_fpin, Sp_085520_moeu, Sp_085690_yqci, Sp_085700_trdy, Sp_085760_qcir, Sp_085781z3039, Sp_085781z3040, Sp_085830_fezg,
Sp_085991z3051, Sp_085991z3053, Sp_085991z3056, Sp_086010_wpnh, Sp_086041z3061, Sp_086080_qptq, Sp_086300_wkii, Sp_086340_opap, Sp_086740_dfxs, Sp_086920_tzzp, Sp_087100_jyhq, Sp_087280_zxro, Sp_087290_dtqw, Sp_087320_osjm, Sp_088210_yejz, Sp_088350_spyx, Sp_088380_sjdj, Sp_088641z3133, Sp_088680_dhsz, Sp_088710_ujcp, Sp_088800_xohy, Sp_088940_ipna, Sp_088950_hqqn, Sp_089110_reee, Sp_089270_ftsr,
Sp_089410_rmse, Sp_089460_aapt, Sp_089700_dihi, Sp_089810_hyff, Sp_089910_sxcq, Sp_089970_mqho, Sp_089981z3167, Sp_090010_ggcx, Sp_090271z3177, Sp_090271z3178, Sp_090420_phes, Sp_090441z3186, Sp_090571z3193, Sp_090581z3197, Sp_090971z3214, Sp_091051z3229, Sp_091160_ruoa, Sp_091170_pyqs, Sp_091210_nnor, Sp_091350_cjmf, Sp_091510_upyf, Sp_091520_iocj, Sp_091680_umyg, Sp_091990_axks, Sp_092000_scdu,
Sp_092311z3265, Sp_092311z3266, Sp_092311z3267, Sp_092311z3272, Sp_092311z3273, Sp_092311z3274, Sp_092311z3276, Sp_092311z3277, Sp_092311z3278, Sp_092311z3280, Sp_092311z3281, Sp_092311z3287, Sp_092311z3289, Sp_092390_kekm, Sp_092431z3298, Sp_092840_ushx, Sp_093110_fees, Sp_093160_suzj, Sp_093290_ogtn, Sp_093291z3334, Sp_093340_srfg, Sp_093491z3344, Sp_093500_zfeu, Sp_093610_fdzm, Sp_093630_nfsz,
Sp_093641z3352, Sp_093641z3353, Sp_093660_jrih, Sp_093691z3355, Sp_093890_mywa, Sp_093971z3363, Sp_094000_qtan, Sp_094050_htue, Sp_094160_kfsk, Sp_094270_jera, Sp_094310_wdgy, Sp_094320_xhhk, Sp_094340_atjx, Sp_094541z3385, Sp_094600_ngrt, Sp_094660_mdnm, Sp_094670_dxcq, Sp_094971z3392, Sp_095090_twej, Sp_095490_okqa, Sp_095511z3416, Sp_096080_jccu, Sp_096091z3438, Sp_096330_hwag, Sp_096400_wtuh,
Sp_096720_tgee, Sp_096870_jxdz, Sp_096910_mtsj, Sp_096981z3476, Sp_097051z3490, Sp_097160_mhkh, Sp_097220_oxuk, Sp_097680_pkun, Sp_097761z3514, Sp_097910_nesr, Sp_098041z3523, Sp_098230_jrtf, Sp_098251z3535, Sp_098341z3541, Sp_098360_moop, Sp_098441z3547, Sp_098550_xwch, Sp_098611z3555, Sp_098611z3556, Sp_098671z3559, Sp_098730_pidi, Sp_098980_griq, Sp_099390_xjck, Sp_099401z3586, Sp_099500_zzsu,
Sp_099590_hchz, Sp_099880_gegk, Sp_100040_zaaz, Sp_100070_xgoy, Sp_100160_pzrw, Sp_100200_xhim, Sp_100260_xszx, Sp_100510_fgkr, Sp_100560_fjjf, Sp_100590_qojs, Sp_100620_ajry, Sp_101240_mrqz, Sp_101330_nngz, Sp_101360_cwuq, Sp_101370_qdyw, Sp_101480_sqwo, Sp_101510_hrzq, Sp_101691z3683, Sp_101731z3685, Sp_101820_ktcg, Sp_101920_hmmn, Sp_102000_erdw, Sp_102211z3700, Sp_102330_ggdc, Sp_102361z3709,
Sp_102410_pcyi, Sp_102680_inmi, Sp_102760_pojo, Sp_102910_fqyz, Sp_103510_diku, Sp_103580_oihw, Sp_103680_wsjz, Sp_104031z3773, Sp_104080_oguw, Sp_104090_cxdg, Sp_104120_otma, Sp_104210_akai, Sp_104240_qrti, Sp_104550_oeqd, Sp_104591z3786, Sp_104750_tauk, Sp_104871z3796, Sp_104890_jmwf, Sp_104900_wwwh, Sp_104970_cemp, Sp_105000_qgso, Sp_105110_gmsw, Sp_105180_okdy, Sp_105310_rtnd, Sp_105520_dqoh,
Sp_105800_zrmc, Sp_105850_nwow, Sp_106010_nkzp, Sp_106170_fhfr, Sp_106200_pssf, Sp_106330_nocr, Sp_106700_ahhk, Sp_106861z3865, Sp_106961z3872, Sp_107011z3875, Sp_107170_efxo, Sp_107171z3884, Sp_107211z3895, Sp_107211z3900, Sp_107211z3902, Sp_107211z3903, Sp_107211z3905, Sp_107211z3908, Sp_107320_tacc, Sp_107980_wrjx, Sp_107981z3977, Sp_107981z3978, Sp_107981z3984, Sp_107981z3985, Sp_107981z3986,
Sp_107981z3987, Sp_107981z3988, Sp_107981z3990, Sp_107981z3993, Sp_107981z3995, Sp_107981z3996, Sp_108110_cazn, Sp_108461z4019, Sp_108470_hhjh, Sp_108600_gyrq, Sp_108630_azpy, Sp_108661z4030, Sp_108820_jgjc, Sp_109280_fyyc, Sp_109371z4065, Sp_109451z4070, Sp_109510_fudr, Sp_109580_kihe, Sp_109670_qfxh, Sp_109770_gsnr, Sp_109870_cdmq, Sp_109930_qyzd, Sp_110560_ohtf, Sp_110620_izpg, Sp_110680_hdit,
Sp_110830_qnkm, Sp_110940_zhrh, Sp_111021z4135, Sp_111021z4140, Sp_111021z4141, Sp_111021z4143, Sp_111021z4144, Sp_111021z4150, Sp_111021z4151, Sp_111021z4160, Sp_111021z4165, Sp_111021z4168, Sp_111021z4169, Sp_111021z4170, Sp_111021z4171, Sp_111060_ymdp, Sp_111090_giwt, Sp_111311z4186, Sp_111330_gtxi, Sp_111371z4190, Sp_111381z4193, Sp_111580_xngn, Sp_111581z4204, Sp_111591z4205, Sp_111691z4213,
Sp_111700_hsfx, Sp_112280_pyyk, Sp_112400_rahx, Sp_112480_owap, Sp_112530_htow, Sp_112570_eawc, Sp_112571z4248, Sp_112571z4249, Sp_112571z4250, Sp_112571z4251, Sp_112571z4256, Sp_112571z4257, Sp_112571z4258, Sp_112571z4259, Sp_112571z4260, Sp_112571z4263, Sp_112571z4264, Sp_112571z4265, Sp_112571z4266, Sp_112571z4267, Sp_112610_spgm, Sp_112620_gewu, Sp_112700_uizy, Sp_112770_cpdc, Sp_113270_weqi,
Sp_113320_qzou, Sp_113481z4314, Sp_113490_stph, Sp_113650_cdgo, Sp_113720_ihkr, Sp_113730_qgnz, Sp_113830_xzdo, Sp_114060_nhmu, Sp_114110_jfru, Sp_114220_wtoa, Sp_114481z4346, Sp_114560_dore, Sp_114600_ceig, Sp_114780_gyyu, Sp_114890_ozon, Sp_114920_omtz, Sp_114960_gtsx, Sp_115100_egpq, Sp_115410_secy, Sp_115790_sgpx, Sp_115940_tstd, Sp_116230_xspj, Sp_116400_dyzh, Sp_116440_utnr, Sp_116870_yuti,
Sp_117060_nimq, Sp_117400_smoi, Sp_117410_urtc, Sp_117420_taea, Sp_117760_mxmy, Sp_117770_xtem, Sp_117920_sfpa, Sp_117971z4496, Sp_118180_jezz, Sp_118291z4509, Sp_118330_asnk, Sp_118370_wtnw, Sp_118400_rfrr, Sp_118720_doqw, Sp_118761z4516, Sp_118820_acyg, Sp_119101z4524, Sp_119161z4527, Sp_119210_onaj, Sp_119241z4528, Sp_119440_pgfh, Sp_119500_itai, Sp_119561z4544, Sp_119620_icww, Sp_119751z4556,
Sp_119770_faik, Sp_119860_qwez, Sp_119890_qext, Sp_120131z4573, Sp_120240_wwkm, Sp_120310_ncro, Sp_120360_waqr, Sp_120370_rkmx, Sp_120490_xjpd, Sp_120820_pqwt, Sp_120911z4599, Sp_120990_unyu, Sp_121150_etdz, Sp_121251z4609, Sp_121380_qfgc, Sp_121630_dhqf, Sp_121680_dnii, Sp_121681z4616, Sp_122080_dorf, Sp_122230_wuut, Sp_122340_dxwh, Sp_122410_foiy, Sp_122450_neft, Sp_122470_zysp, Sp_122511z4652,
Sp_122520_mnfk, Sp_122701z4659, Sp_122720_dazw, Sp_122770_mfco, Sp_122900_mkjc, Sp_122950_wqyr, Sp_123100_kjoh, Sp_123480_yoww, Sp_123650_pamn, Sp_123720_fidz, Sp_123900_ofde, Sp_124040_gyxo, Sp_124080_cxau, Sp_124320_mkxg, Sp_124480_fggd, Sp_124510_qtir, Sp_124540_tnfp, Sp_124660_fkoy, Sp_124750_mwcf, Sp_125100_ecrz, Sp_125350_tjxn, Sp_125360_wakk, Sp_125370_nfns, Sp_125561z4751, Sp_125571z4753,
Sp_125710_zyhf, Sp_126030_uyjs, Sp_126090_htwi, Sp_126151z4782, Sp_126411z4794, Sp_127151z4828, Sp_127181z4833, Sp_127351z4842, Sp_127351z4843, Sp_127351z4844, Sp_127351z4845, Sp_127351z4846, Sp_127351z4848, Sp_127351z4849, Sp_127351z4850, Sp_127351z4853, Sp_127351z4854, Sp_127360_xwcd, Sp_127601z4856, Sp_127690_drtg, Sp_127750_dfof, Sp_127841z4868, Sp_127950_nmud, Sp_128060_jjde, Sp_128080_kicc,
Sp_128160_nrqt, Sp_128170_kurc, Sp_128610_rwxw, Sp_128660_fody, Sp_128670_kjds, Sp_128920_jkap, Sp_128971z4904, Sp_129001z4907, Sp_129111z4911, Sp_129241z4914, Sp_129241z4915, Sp_129241z4916, Sp_129490_udou, Sp_129550_wyjs, Sp_129561z4932, Sp_129640_tzyq, Sp_129740_zedu, Sp_129790_sdim, Sp_129880_qkmq, Sp_129951z4942, Sp_130240_jxjd, Sp_130290_guxa, Sp_130541z4971, Sp_130581z4973, Sp_130590_atax,
Sp_130640_raaw, Sp_130670_nnsj, Sp_130790_zoeu, Sp_131040_omhg, Sp_131170_pgya, Sp_131210_hggs, Sp_131360_doyg, Sp_131470_drch, Sp_131500_irfm, Sp_131510_majy, Sp_131520_ehch, Sp_131521z5014, Sp_131530_uoid, Sp_131960_iyyr, Sp_132060_ywxm, Sp_132190_fhmy, Sp_132280_cdhh, Sp_132340_qrpo, Sp_132531z5052, Sp_132701z5058, Sp_132901z5065, Sp_132930_yeqp, Sp_133030_fkam, Sp_133080_xgkz, Sp_133100_zasx,
Sp_133110_tczf, Sp_133120_ofqe, Sp_133180_ccky, Sp_133340_dsky, Sp_133460_zrjf, Sp_133470_sach, Sp_133520_azxe, Sp_133660_yhoh, Sp_133741z5106, Sp_134040_ztgy, Sp_134360_trya, Sp_134400_ttfn, Sp_134530_wxzr, Sp_134560_nipx, Sp_134690_agdq, Sp_134710_aaft, Sp_134880_epyd, Sp_135021z5151, Sp_135410_uier, Sp_135881z5177, Sp_135890_jdtt, Sp_135900_rffh, Sp_136120_xook, Sp_136160_unmu, Sp_136450_ctmc,
Sp_136540_cxet, Sp_136721z5220, Sp_136890_kcih, Sp_137050_hjjp, Sp_137121z5238, Sp_137121z5242, Sp_137151z5246, Sp_137220_zkdn, Sp_137230_jwhm, Sp_137270_redw, Sp_137340_opsq, Sp_137361z5254, Sp_137361z5255, Sp_137361z5256, Sp_137420_rxmt, Sp_137571z5261, Sp_137920_nxio, Sp_138000_xtnq, Sp_138191z5278, Sp_138210_mznw, Sp_138211z5282, Sp_138290_usar, Sp_138330_kyfg, Sp_138360_nmcu, Sp_138690_prra,
Sp_138700_rzmf, Sp_138760_grnt, Sp_138830_kdwu, Sp_138920_snhz, Sp_139070_ezry, Sp_139121z5321, Sp_139130_aoyu, Sp_139320_mmts, Sp_139331z5329, Sp_139460_mfma, Sp_139480_opwz, Sp_139540_nzqd, Sp_139770_ohwt, Sp_139800_qaxr, Sp_139811z5343, Sp_139811z5353, Sp_139940_uhrf, Sp_139980_ffgr, Sp_140110_hgff, Sp_140230_deym, Sp_140241z5389, Sp_140370_wuxw, Sp_140900_hiso, Sp_140911z5429, Sp_140980_mtuj,
Sp_141070_grmy, Sp_141081z5436, Sp_141130_gept, Sp_141140_jepf, Sp_141180_yzkx, Sp_141391z5452, Sp_141540_ypaz, Sp_141541z5455, Sp_141750_uetr, Sp_142230_hihk, Sp_142290_iiea, Sp_142301z5481, Sp_142461z5484, Sp_142470_mdzt, Sp_142830_cdpz, Sp_142870_nomu, Sp_143010_adws, Sp_143071z5511, Sp_143381z5529, Sp_143381z5531, Sp_143450_awpy, Sp_143501z5540, Sp_143530_sxae, Sp_143540_gccf, Sp_143661z5543,
Sp_143751z5549, Sp_143900_sark, Sp_144311z5577, Sp_144360_ampd, Sp_144551z5594, Sp_144780_zeki, Sp_144840_adpq, Sp_145040_irxu, Sp_145130_akek, Sp_145181z5628, Sp_145280_puqy, Sp_145380_jjxy, Sp_145621z5647, Sp_145770_caao, Sp_145820_yupu, Sp_145830_recq, Sp_145840_tsgx, Sp_145861z5668, Sp_145920_fotd, Sp_145970_kxpo, Sp_146150_zkdp, Sp_146400_pztt, Sp_146521z5698, Sp_146600_fyaj, Sp_146661z5704,
Sp_146881z5715, Sp_147250_fpxr, Sp_147301z5739, Sp_147381z5744, Sp_147391z5746, Sp_147710_caar, Sp_147810_efda, Sp_147820_pwmt, Sp_147830_pjid, Sp_148040_qqkw, Sp_148100_ztwg, Sp_148140_iayi, Sp_148251z5778, Sp_148270_soxi, Sp_148411z5796, Sp_148411z5798, Sp_148411z5799, Sp_148411z5801, Sp_148411z5805, Sp_148411z5809, Sp_148411z5810, Sp_148411z5811, Sp_148411z5813, Sp_148590_gofh, Sp_148600_qtyy
